Purine synthesis in Vibrio parahaemolyticus PCV08 7
Subsystem of AGORA2 Vibrio parahaemolyticus PCV08 7, a genome-scale metabolic model of Vibrio parahaemolyticus PCV08 7, version 2.01. It holds 13 reactions and 16 genes.

reaction | equation | compartment | EC | gene rule | PMID
adenylsuccinate lyase | N6-(1,2-Dicarboxyethyl)-AMP <-> AMP + Fumarate | cytosol | 4.3.2.2 | (WP_005460028.1 or VPPCV08_RS0117375) or (VPPCV08_RS0117375 or WP_005460028.1) | -
adenylosuccinate lyase | (S)-2-[5-Amino-1-(5-phospho-D-ribosyl)imidazole-4-carboxamido]succinate <-> 5-Amino-1-(5-Phospho-D-ribosyl)imidazole-4-carboxamide + Fumarate | cytosol | 4.3.2.2 | (VPPCV08_RS0117375 or WP_005460028.1) or (WP_005460028.1 or VPPCV08_RS0117375) | -
Phosphoribosylaminoimidazolecarboxamide Formyltransferase | 10-Formyltetrahydrofolate + 5-Amino-1-(5-Phospho-D-ribosyl)imidazole-4-carboxamide <-> 5-Formamido-1-(5-phospho-D-ribosyl)imidazole-4-carboxamide + 5,6,7,8-Tetrahydrofolate | cytosol | 2.1.2.3 | 1276919.3.4394_12.peg | -
IMP Cyclohydrolase | H2O + IMP <-> 5-Formamido-1-(5-phospho-D-ribosyl)imidazole-4-carboxamide | cytosol | 2.1.2.3, 3.5.4.10 | 1276919.3.4394_12.peg | -
Glutamine Phosphoribosyldiphosphate Amidotransferase | L-glutamine + H2O + 5-Phospho-alpha-D-ribose 1-diphosphate -> L-glutamate + Diphosphate + 5-Phospho-beta-D-ribosylamine | cytosol | 2.4.2.14 | 1276919.3.2940.peg | -
phosphoribosylglycinamide synthetase | ATP + Glycine + 5-Phospho-beta-D-ribosylamine -> ADP + N1-(5-Phospho-D-ribosyl)glycinamide + H+ + phosphate | cytosol | 6.3.4.13 | 1276919.3.4393.peg | -
phosphoribosylglycinamide formyltransferase, irreversible | 10-Formyltetrahydrofolate + N1-(5-Phospho-D-ribosyl)glycinamide -> N2-Formyl-N1-(5-phospho-D-ribosyl)glycinamide + H+ + 5,6,7,8-Tetrahydrofolate | cytosol | 2.1.2.2 | 1276919.3.1140_4.peg or 1276919.3.4497_3.peg | -
Phosphoribosylformylglycinamidine Synthase | ATP + N2-Formyl-N1-(5-phospho-D-ribosyl)glycinamide + L-glutamine + H2O -> ADP + 2-(Formamido)-N1-(5-phospho-D-ribosyl)acetamidine + L-glutamate + H+ + phosphate | cytosol | 6.3.5.3 | 1276919.3.4621_5_6.peg or 1276919.3.4621_5_6.peg | -
phosphoribosylaminoimidazole synthase | ATP + 2-(Formamido)-N1-(5-phospho-D-ribosyl)acetamidine -> ADP + 5-amino-1-(5-phospho-D-ribosyl)imidazole + 2 H+ + phosphate | cytosol | 6.3.3.1 | 1276919.3.4498_8.peg | -
Phosphoribosylaminoimidazole carboxylase | 5-amino-1-(5-phospho-D-ribosyl)imidazole + ATP + Bicarbonate -> 5-amino-1-(5-phospho-D-ribosyl)imidazole-4-carboxylate + ADP + H+ + phosphate | cytosol | 4.1.1.21 | 1276919.3.1913_22.peg or 1276919.3.1914_9.peg | -
phosphoribosylaminoimidazolesuccinocarboxamide synthase | 5-amino-1-(5-phospho-D-ribosyl)imidazole-4-carboxylate + L-aspartate + ATP -> (S)-2-[5-Amino-1-(5-phospho-D-ribosyl)imidazole-4-carboxamido]succinate + ADP + H+ + phosphate | cytosol | 6.3.2.6 | 1276919.3.1174_10.peg | -
GAR transformylase-T | ATP + Formate + N1-(5-Phospho-D-ribosyl)glycinamide -> ADP + N2-Formyl-N1-(5-phospho-D-ribosyl)glycinamide + H+ + phosphate | cytosol | 2.1.2.- | WP_023584297.1 or VPPCV08_RS0105720 | -
Insosine Kinase | ATP + Inosine -> ADP + H+ + IMP | cytosol | 2.7.1.73 | VPPCV08_RS0117395 or VPPCV08_RS0114385 | -

Genes: WP_005460028.1, VPPCV08_RS0117375, 1276919.3.4394_12.peg, 1276919.3.1913_22.peg, 1276919.3.1914_9.peg, 1276919.3.1140_4.peg, 1276919.3.4497_3.peg, WP_023584297.1, VPPCV08_RS0105720, 1276919.3.2940.peg, VPPCV08_RS0117395, VPPCV08_RS0114385, 1276919.3.4393.peg, 1276919.3.4498_8.peg, 1276919.3.1174_10.peg, 1276919.3.4621_5_6.peg